Organism: Zea mays Ki3
Source: MaizeGDB_E2P2_Ki3 E2P2 pathway table (computationally predicted pathway/genome database)

Steps:
1. dioxygen + myo-inositol => aldehydo-D-glucuronate + H+ + H2O (EC 1.13.99.1)
   enzyme: inositol oxygenase, encoded by Zm00029ab400760
2. D-glucopyranuronate + ATP => α-D-glucuronate 1-phosphate + ADP + H+ (EC 2.7.1.43)
   enzyme: glucuronokinase, encoded by Zm00029ab026020
3. H+ + α-D-glucuronate 1-phosphate + UTP <=> UDP-α-D-glucuronate + diphosphate (EC 2.7.7.44)
   enzyme: glucuronate-1-phosphate uridylyltransferase, encoded by Zm00029ab234970, Zm00029ab286460

Genes (4): Zm00029ab400760, Zm00029ab026020, Zm00029ab234970, Zm00029ab286460

Pathway name: UDP-α-D-glucuronate biosynthesis (from myo-inositol)

Identifier: PWY-4841
Synonyms: UDP-D-GlcA biosynthesis; UDP-D-glucuronic acid biosynthesis; inositol oxidation pathway
Pathway class: Cyclitol Degradation; UDP-sugar Biosynthesis
Linked pathways: UDP-α-D-glucuronate -> UDP-α-D-galacturonate biosynthesis I (from UDP-D-glucuronate) -> UDP-α-D-xylose biosynthesis
Evidence in the reference record: experimental
References: PMID 14976233, 15660207, 11554483, 5570433

Summary (from the reference record of this pathway):
General Background In plants, a large amount of the cell-wall biomass is derived from the precursor UDP-glucuronate (UDP-GlcA) through the complex interconversion of nucleotide sugars (for review see [PMID 15134748]). UDP-GlcA is converted to a number of other sugars including UDP-galacturonate, UDP-xylose and UDP-arabinose. UDP-GlcA is synthesized in plants via two independent routes. The more predominant route involves the direct oxidation of UDP-glucose by UDP-glucose dehydrogenase (see UDP-α-D-glucose + H2O + 2 NAD+ => UDP-α-D-glucuronate + 2 NADH + 3 H+). A second pathway (this pathway) however has been described in plants and relies on the oxygenation of myo-inositol. Free myo-inositol is synthesized from glucose-6-phosphate, phytate or acquired from exogenous sources. Key Notes on the Enzymes: Within the inositol oxygenase pathway, myo-inositol is converted into free GlcA by myo-inositol oxygenase (MIOX, EC 1.13.99.1). This enzyme is a key committing step in the pathway as it catalyzes the thermodynamically irreversible oxygenative cleavage of myo-inositol to GlcA. The second step of the pathway involves the conversion of GlcA into GlcA 1-phosphate. This reaction is catalyzed by a glucuronokinase in the presence of ATP and Mg2+. This catalytic activity has been reported in several plants (for example, Zea mays, Nicotiana tabacum, and Glycine max ). It was first characterized in more detail only in Phaseolus aureus and Lilium longifolium [PMID 192151, 13661996], but work on the latter enzyme eventually allowed for the identification of a full-length functional glucuronokinase in Arabidopsis thaliana [PMID 19951951]. The last step of the pathway is catalyzed by enzymes with UDP-glucuronate pyrophosphate activity. One enzyme partially purified from barley seedlings was shown to catalyze the conversion of GlcA 1-phosphate into UDP-GlcA [PMID 5570433]. The study of this enzyme suggested that the production of UDP-GlcA from myo-inositol might be the predominant route in young barley seedlings. A second enzyme isolated from pea sprouts was also shown to catalyze this reaction. Interestingly, this enzyme was able to convert a wide range of monosaccharides 1-phosphate to their activated UDP-sugar form. This enzyme was postulated to be involved in the formation of UDP-sugars at the end of salvage pathways in higher plants [PMID 15326166].
